A KEGG organism pathway
Organism: Shewanella aestuarii (Prokaryotes > Bacteria > other Gammaproteobacteria > Shewanella)
Derived from the reference map by orthology, which does not show that the pathway is active here.

Genes
* rnc (HBH39_12700): ribonuclease III [K03685; EC 3.1.26.3]
* orn (HBH39_03060): oligoribonuclease [K13288; EC 3.1.-.-]
* HBH39_15655: serine protein kinase RIO [K07178; EC 2.7.11.1]

The pathway described above: Ribosome biogenesis in eukaryotes - Shewanella aestuarii
KEGG pathway saes03008
Class: Genetic Information Processing > Translation

Ribosomes are the cellular factories responsible for making proteins. In eukaryotes, ribosome biogenesis involves the production and correct assembly of four rRNAs and about 80 ribosomal proteins. It requires hundreds of factors not present in the mature particle. In the absence of these proteins, ribosome biogenesis is stalled and cell growth is terminated even under optimal growth conditions. The primary pre-rRNA transcript is assembled into the 90S pre-ribosome, which contains both 40S and 60S assembly factors. Within this complex, the pre-rRNA is cleaved. pre-60S ribosomes are subjected to several sequential processing steps in the nucleoplasm involving numerous assembly intermediates before it is exported to the cytoplasm and matured into the 60S ribosomal subunit. The pre-40S ribosome is matured to the small ribosomal subunit in the cytoplasm by cleavage.
